Pathway: DNA replication - Caldicellulosiruptor acetigenus 6A
KEGG pathway clc03030
Organism: Caldicellulosiruptor acetigenus 6A (Prokaryotes > Bacteria > other Bacillota > Caldicellulosiruptor)
Derived from the reference map by orthology, which does not show that the pathway is active here.
Class: Genetic Information Processing > Replication and repair

Genes
  Calla_0650: DNA polymerase III, alpha subunit [K02337; EC 2.7.7.7]
  Calla_1466: DNA polymerase III polC-type [K03763; EC 2.7.7.7]
  Calla_1879: DNA polymerase III, subunits gamma and tau [K02343; EC 2.7.7.7]
  Calla_1205: DNA-directed DNA polymerase [K02341; EC 2.7.7.7]
  Calla_1556: DNA polymerase III, delta subunit [K02340; EC 2.7.7.7]
  Calla_0002: DNA polymerase III, beta subunit [K02338; EC 2.7.7.7]
  Calla_0243: DnaB domain protein helicase domain protein [K02314; EC 5.6.2.3]
  Calla_1714: replicative DNA helicase [K02314; EC 5.6.2.3]
  Calla_1566: DNA primase [K02316; EC 2.7.7.101]
  Calla_1867: single-strand binding protein [K03111]
  Calla_0728: Ribonuclease H [K03469; EC 3.1.26.4]
  Calla_1370: ribonuclease HII/HIII [K03470; EC 3.1.26.4]
  Calla_0811: DNA polymerase I [K02335; EC 2.7.7.7]
  Calla_1026: DNA ligase [K01972; EC 6.5.1.2]
